Pentose phosphate pathway - Edaphobacter paludis
KEGG pathway epl00030
Organism: Edaphobacter paludis (Prokaryotes > Bacteria > Acidobacteriota > Edaphobacter)
Projected from a reference pathway through KEGG orthologs, so not all of it need apply to this organism.
Only part of this genome's gene assignments is listed here.
Class: Metabolism > Carbohydrate metabolism

Pentose phosphate pathway, oxidative phase, glucose-6P => ribulose-5P (module M00006, complete in this genome):
Step 1: beta-D-Glucose 6-phosphate => D-Glucono-1,5-lactone 6-phosphate. beta-D-Glucose 6-phosphate + NADP+ <=> D-Glucono-1,5-lactone 6-phosphate + NADPH + H+ (R02736, EC 1.1.1.363, 1.1.1.49). Catalysed by glucose-6-phosphate 1-dehydrogenase: zwf (P4G45_01835), zwf (P4G45_16710). Alternatively: beta-D-Glucose 6-phosphate + NAD+ <=> D-Glucono-1,5-lactone 6-phosphate + NADH + H+ (R10907, EC 1.1.1.363). Catalysed by glucose-6-phosphate 1-dehydrogenase: zwf.
Step 2: D-Glucono-1,5-lactone 6-phosphate => 6-Phospho-D-gluconate. D-Glucono-1,5-lactone 6-phosphate + H2O <=> 6-Phospho-D-gluconate (R02035, EC 3.1.1.31). Catalysed by 6-phosphogluconolactonase: pgl (P4G45_01840).
Step 3: 6-Phospho-D-gluconate => D-Ribulose 5-phosphate. 6-Phospho-D-gluconate + NADP+ <=> D-Ribulose 5-phosphate + CO2 + NADPH + H+ (R01528, EC 1.1.1.44). Catalysed by 6-phosphogluconate dehydrogenase: gnd (P4G45_01830), gnd (P4G45_01875), gnd (P4G45_16705). Alternatively: 6-Phospho-D-gluconate + NAD+ <=> D-Ribulose 5-phosphate + CO2 + NADH + H+ (R10221, EC 1.1.1.343). Catalysed by 6-phosphogluconate dehydrogenase: gnd.

Pentose phosphate pathway, non-oxidative phase, fructose-6P => ribose-5P (module M00007, complete in this genome):
Step 1: D-Fructose 6-phosphate + D-Glyceraldehyde 3-phosphate <=> D-Erythrose 4-phosphate + D-Xylulose 5-phosphate (R01067, EC 2.2.1.1). Catalysed by transketolase: tkt (P4G45_01805).
Step 2: D-Erythrose 4-phosphate + D-Fructose 6-phosphate <=> Sedoheptulose 7-phosphate + D-Glyceraldehyde 3-phosphate. Reaction R08575.
Step 3: Sedoheptulose 7-phosphate + D-Glyceraldehyde 3-phosphate <=> D-Ribose 5-phosphate + D-Xylulose 5-phosphate (R01641, EC 2.2.1.1). Catalysed by transketolase: tkt.
Step 4: D-Xylulose 5-phosphate <=> D-Ribulose 5-phosphate. D-Ribulose 5-phosphate <=> D-Xylulose 5-phosphate (R01529, EC 5.1.3.1). Catalysed by ribulose-phosphate 3-epimerase: rpe (P4G45_15440).
Step 5: D-Ribulose 5-phosphate <=> D-Ribose 5-phosphate. D-Ribose 5-phosphate <=> D-Ribulose 5-phosphate (R01056, EC 5.3.1.6). Catalysed by ribose 5-phosphate isomerase B: rpiB (P4G45_01815).

Pentose phosphate pathway (Pentose phosphate cycle) (module M00004, partly present):
Step 1: beta-D-Glucose 6-phosphate => D-Glucono-1,5-lactone 6-phosphate. Reaction R02736 (zwf), as in step 1 of module M00006. Alternatively: Reaction R10907 (zwf), as in step 1 of module M00006.
Step 2: D-Glucono-1,5-lactone 6-phosphate => 6-Phospho-D-gluconate. Reaction R02035 (pgl), as in step 2 of module M00006.
Step 3: 6-Phospho-D-gluconate => D-Ribulose 5-phosphate. Reaction R01528 (gnd), as in step 3 of module M00006. Alternatively: Reaction R10221 (gnd), as in step 3 of module M00006.
Step 4: D-Ribulose 5-phosphate <=> D-Xylulose 5-phosphate. Reaction R01529 (rpe), as in step 4 of module M00007.
Step 5: From the product of step 3: D-Ribulose 5-phosphate <=> D-Ribose 5-phosphate. Reaction R01056 (rpiB), as in step 5 of module M00007.
Step 6: D-Ribose 5-phosphate + D-Xylulose 5-phosphate <=> Sedoheptulose 7-phosphate + D-Glyceraldehyde 3-phosphate. Reaction R01641 (tkt), as in step 3 of module M00007.
Step 7: Sedoheptulose 7-phosphate + D-Glyceraldehyde 3-phosphate <=> D-Erythrose 4-phosphate + D-Fructose 6-phosphate. Reaction R08575.
Step 8: D-Erythrose 4-phosphate + D-Xylulose 5-phosphate <=> D-Fructose 6-phosphate + D-Glyceraldehyde 3-phosphate. Reaction R01067 (tkt), as in step 1 of module M00007.
Step 9: D-Fructose 6-phosphate <=> alpha-D-Glucose 6-phosphate. alpha-D-Glucose 6-phosphate <=> D-Fructose 6-phosphate (R13199, EC 5.3.1.9). Catalysed by glucose-6-phosphate isomerase: pgi (P4G45_11830).
Step 10: alpha-D-Glucose 6-phosphate <=> beta-D-Glucose 6-phosphate (R02739, EC 5.3.1.9). Catalysed by glucose-6-phosphate isomerase: pgi.

Further reactions:
  2-Dehydro-3-deoxy-6-phospho-D-gluconate <=> D-Glyceraldehyde 3-phosphate + Pyruvate (R05605, EC 4.1.2.14). Catalysed by 2-dehydro-3-deoxyphosphogluconate aldolase / (4S)-4-hydroxy-2-oxoglutarate aldolase: eda (P4G45_06700).
  alpha-D-Glucose 6-phosphate <=> beta-D-Fructose 6-phosphate (R02740, EC 5.3.1.9). Catalysed by glucose-6-phosphate isomerase: pgi.
  alpha-D-Ribose 1-phosphate <=> D-Ribose 5-phosphate (R01057, EC 5.4.2.2). Catalysed by phosphoglucomutase: pgm (P4G45_06820).
  2-Deoxy-D-ribose 5-phosphate <=> D-Glyceraldehyde 3-phosphate. 2-Deoxy-D-ribose 5-phosphate <=> D-Glyceraldehyde 3-phosphate + Acetaldehyde (R01066, EC 4.1.2.4). Catalysed by deoxyribose-phosphate aldolase: deoC (P4G45_10660).

Modules complete in this genome:
  Pentose phosphate pathway, oxidative phase, glucose-6P => ribulose-5P (M00006)
  Pentose phosphate pathway, non-oxidative phase, fructose-6P => ribose-5P (M00007)
